Fatty acid biosynthesis in Bacillus cereus ATCC 14579

Class: Lipid metabolism. Proteins placed by automatic annotation (unreviewed entries).

Member: 3-oxoacyl-[acyl-carrier-protein] reductase (EC 1.1.1.100). Genes: BC_3849 (Q819V6), BC_3556 (Q81AK7)
  a (3R)-hydroxyacyl-[ACP] + NADP(+) = a 3-oxoacyl-[ACP] + NADPH + H(+) [RHEA:17397]
Member: beta-ketoacyl-[acyl-carrier-protein] synthase I (EC 2.3.1.41); beta-ketoacyl-[acyl-carrier-protein] synthase II (EC 2.3.1.179). Genes: BC_1174 (Q81GL9)
  a fatty acyl-[ACP] + malonyl-[ACP] + H(+) = a 3-oxoacyl-[ACP] + holo-[ACP] + CO2 [RHEA:22836]
  (9Z)-hexadecenoyl-[ACP] + malonyl-[ACP] + H(+) = 3-oxo-(11Z)-octadecenoyl-[ACP] + holo-[ACP] + CO2 [RHEA:55040]
Other members. Genes: BC_4184 (Q818R2)
